Aminobenzoate degradation in Rahnella sp. (strain Y9602)
Subsystem of Path2Models BMID000000140253, a genome-scale metabolic model of Rahnella sp. (strain Y9602). It holds 10 reactions and 11 genes.
The model assigns no subsystems; reactions are grouped by the KEGG pathway of their KEGG reaction, so a group may be only a fragment of its pathway. Arrows are two-way because the pipeline did not curate directions.

reaction | equation | compartment | EC | gene rule | PMID
(S)-3-Hydroxybutanoyl-CoA hydro-lyase | H2O + crotonoyl-CoA(4-) <-> (S)-3-hydroxybutanoyl-CoA(4-) | intracellular | 4.2.1.-, 4.2.1.116, 4.2.1.17, 4.2.1.55 | Rahaq_1207 or Rahaq_4149 | -
R07833 | CoA + 3-hydroxy-5- oxohexanoyl-CoA <-> acetyl-CoA(4-) + (S)-3-hydroxybutanoyl-CoA(4-) | intracellular | 2.3.1.- | Rahaq_0504 | -
4-Nitrophenyl phosphate phosphohydrolase | H2O + 4-nitrophenyl phosphate <-> H(+) + 4-nitrophenolate + phosphate | intracellular | 3.1.3.1, 3.1.3.2, 3.1.3.41 | Rahaq_1959 or Rahaq_0545 or Rahaq_3102 or Rahaq_4463 | -
Benzoyl phosphate phosphohydrolase | H2O + Benzoyl phosphate <-> 2 H(+) + benzoate + phosphate | intracellular | 3.6.1.7 | Rahaq_1562 | -
(S)-2-hydroxy-2-phenylacetate:acceptor 2-oxidoreductase | (S)-mandelate + flavin mononucleotide <-> FMNH2 + phenylglyoxylate | intracellular | 1.1.99.31 | Rahaq_2166 | -
R04160 | (S)-4-hydroxymandelate + an oxidized electron acceptor <-> 4-hydroxyphenylglyoxylate + AH2 | intracellular | 1.1.99.31 | Rahaq_2166 | -
Gallate:oxygen 4,5-oxidoreductase (decyclizing) | 2 H(+) + (1E)-4-oxobut-1-ene-1,2,4-tricarboxylate <-> dioxygen + gallate | intracellular | 1.13.11.57, 1.13.11.8 | Rahaq_2661 | -
vanillate:oxygen oxidoreductase (demethylating) | H2O + 3,4-dihydroxybenzoate + formaldehyde + NAD(+) <-> H(+) + NADH(2-) + dioxygen + vanillate | intracellular | 1.14.13.82 | Rahaq_1890 | -
R07668 | H(+) + cob(I)alamin + vanillate <-> 3,4-dihydroxybenzoate + Methylcobalamin | intracellular | 2.1.1.- | Rahaq_1890 | -
RXN-2.c | 3,4-dihydroxybenzoate + 5-methyltetrahydrofolate(2-) <-> (6S)-5,6,7,8-tetrahydrofolate + vanillate | intracellular | 2.1.1.- | Rahaq_1890 | -